243061.5 (emmamglass/ProbioticsAndWomensHealth): Biosynthesis of ansamycins
Organism: Mycobacterium sherrisii
3 reactions and 8 genes.
The model file names no subsystems; reactions are grouped by the subsystem or pathway that their identifiers have in BiGG, VMH, KEGG or MetaCyc, so a group may be only a fragment of its pathway.
The model names genes by KEGG entries, such as rfa:A3L23_04943. These are probably homologs, not this organism's own genes.

- ribose-5-phosphate + Aminofructose 6-phosphate <-> Iminoerythrose 4-phosphate + Sedoheptulose7-phosphate in the cytosol. 1-deoxy-1-imino-D-erythrose 4-phosphate synthase (EC 2.2.1.1), encoded by rfa:A3L23_04943 or mcht:MCHIJ_47280 or mshg:MSG_02123 or apv:Apar_0129.
- Isobutyryl-CoA + N-desmethyl-4,5-desepoxy-maytansinol <-> N-demethyl--4,5-desepoxy-ansamitocin P-3 + CoA in the cytosol. R09854, encoded by ami:Amir_3191 or apre:CNX65_16235.
- N-demethyl-AP-3 + S-Adenosyl-L-methionine <-> C15003P3 + S-Adenosyl-homocysteine + H+ in the cytosol. S-adenosyl-L-methionine:N-demethylansamitocin-P-3 N-methyltransferase (EC 2.1.1.-), encoded by apre:CNX65_16190 or ami:Amir_3182.

Genes: rfa:A3L23_04943, mcht:MCHIJ_47280, mshg:MSG_02123, apv:Apar_0129, ami:Amir_3191, apre:CNX65_16235, apre:CNX65_16190, ami:Amir_3182